One subsystem of ecModel_batch_improved (Yeast-Species-GEMs, ec_Tetrapisispora_phaffii_GEM), a genome-scale metabolic model of Tetrapisispora phaffii: 8 reactions and 3 genes.

- ATP + D-fructose 6-phosphate => pmet_r_0886 in the cytoplasm. phosphofructokinase (arm), encoded by G8BWG9_TETPH or G8BNW7_TETPH.
- pmet_r_0886 + 7.7809e-07 prot_G8BWG9 => ADP + D-fructose 1,6-bisphosphate + H+ in the cytoplasm. phosphofructokinase (No1), encoded by G8BWG9_TETPH.
- pmet_r_0886 + 7.7809e-07 prot_G8BNW7 => ADP + D-fructose 1,6-bisphosphate + H+ in the cytoplasm. phosphofructokinase (No2), encoded by G8BNW7_TETPH.
- ATP + sedoheptulose 7-phosphate => pmet_r_0887 in the cytoplasm. phosphofructokinase (s7p) (arm), encoded by G8BWG9_TETPH or G8BNW7_TETPH.
- 7.7809e-07 prot_G8BWG9 + pmet_r_0887 => ADP + H+ + sedoheptulose 1,7-bisphosphate in the cytoplasm. phosphofructokinase (s7p) (No1), encoded by G8BWG9_TETPH.
- 7.7809e-07 prot_G8BNW7 + pmet_r_0887 => ADP + H+ + sedoheptulose 1,7-bisphosphate in the cytoplasm. phosphofructokinase (s7p) (No2), encoded by G8BNW7_TETPH.
- 2-phospho-D-glyceric acid => H2O + phosphoenolpyruvate in the cytoplasm. enolase (EC 4.2.1.11), encoded by G8BX25_TETPH.
- H2O + phosphoenolpyruvate => 2-phospho-D-glyceric acid in the cytoplasm. enolase (reversible) (EC 4.2.1.11), encoded by G8BX25_TETPH.

Genes: G8BX25_TETPH, G8BWG9_TETPH, G8BNW7_TETPH

Subsystem: RNA degradation